O-linked glycosylation of mucins

Organism: Gallus gallus
Source: Reactome R-GGA-913709; GO: protein O-linked glycosylation via N-acetylgalactosamine (GO:0016266)

Inferred computationally, by protein orthology, from the curated human pathway; names of forms and residue numbers follow that pathway's proteins.

Parent pathway: O-linked glycosylation
Contains the pathways:
- Termination of O-glycan biosynthesis

PMID: 17988798

Steps in order:

1. Addition of GalNAc to mucins to form the Tn antigen
Mucins + UDP-GalNAc → Tn antigens + H+ + UDP
Location: Golgi lumen
Catalysed by: GALNTs [Golgi membrane], polypeptide N-acetylgalactosaminyltransferase activity (EC 2.4.1.41)
Where:
  Mucins = any of A0A8V1A049, MUC4(29-4687) homologue A0A8V0YK80, MUC5B(26-5703) homologue A0A8V1A3Y0, MUC6(23-2439) homologue A0A8V0ZRJ7, MUC13
  UDP-GalNAc = UDP-N-acetyl-alpha-D-galactosamine(2-)
  Tn antigens = any of GalNAc-MUC13, GalNAc-MUC2 homologue A0A8V1A049, GalNAc-MUC4(29-4687) homologue A0A8V0YK80, GalNAc-MUC5B(26-5703) homologue A0A8V1A3Y0, GalNAc-MUC6(23-2439) homologue A0A8V0ZRJ7
  GalNAc-MUC13: with O-(N-acetylamino)galactosyl-L-serine
  GalNAc-MUC2 homologue A0A8V1A049: with O-(N-acetylamino)galactosyl-L-serine
  GalNAc-MUC4(29-4687) homologue A0A8V0YK80: with O-(N-acetylamino)galactosyl-L-serine
  GalNAc-MUC5B(26-5703) homologue A0A8V1A3Y0: with O-(N-acetylamino)galactosyl-L-serine
  GalNAc-MUC6(23-2439) homologue A0A8V0ZRJ7: with O-(N-acetylamino)galactosyl-L-serine
  GALNTs = any of GALNT1(1-559) (RCJMB04_17f16), GALNT10, GALNT11, GALNT12, GALNT13, GALNT14, GALNT2(1-571), GALNT3, GALNT6, GALNT7, GALNT9, GALNT15, GALNT16, GALNT18, GALNTL6, WBSCR17
PMID: 9295285, 9394011, 22183981
Leads to: step 5, step 2, step 7, step 10, step 9, step 11
Leads on, in another pathway, to: ST6GAL1 transfers sialic acid to Tn antigens to form sTn antigens (in Termination of O-glycan biosynthesis)

2. C1GALT1 transfers Galactose to the Tn antigen forming Core 1 glycoproteins (T antigens)
Tn antigens + UDP-Gal → T antigens + H+ + UDP
Location: Golgi lumen
Catalysed by: C1GALT1:C1GALT1C1 [Golgi membrane], N-acetylgalactosaminide beta-1,3-galactosyltransferase activity (EC 2.4.1.122)
Where:
  UDP-Gal = UDP-alpha-D-galactose(2-)
  T antigens = any of T-antigen (MUC13), T-antigen (MUC2) homologue A0A8V1A049, T-antigen (MUC4) homologue A0A8V0YK80, T-antigen (MUC5B) homologue A0A8V1A3Y0, T-antigen (MUC6) homologue A0A8V0ZRJ7
  T-antigen (MUC13): with O-(N-acetylamino)galactosyl-L-serine
  T-antigen (MUC2) homologue A0A8V1A049: with O-(N-acetylamino)galactosyl-L-serine
  T-antigen (MUC4) homologue A0A8V0YK80: with O-(N-acetylamino)galactosyl-L-serine
  T-antigen (MUC5B) homologue A0A8V1A3Y0: with O-(N-acetylamino)galactosyl-L-serine
  T-antigen (MUC6) homologue A0A8V0ZRJ7: with O-(N-acetylamino)galactosyl-L-serine
  C1GALT1:C1GALT1C1 = complex of 2 C1GALT1, 2 C1GALT1C1, 2 Mn2+
PMID: 18537974, 24643043
Leads to: step 3
Leads on, in another pathway, to: ST6GALNAC2 transfers sialic acid to Core 1 mucins (in Termination of O-glycan biosynthesis); ST3GAL1-4 transfers sialic acid to the T antigen at the alpha 3 position (in Termination of O-glycan biosynthesis)

3. GCNTs transfer GlcNAc from UDP-GlcNAc to Core 1 mucins
UDP-GlcNAc + T antigens → Core 2 mucins + H+ + UDP
Location: Golgi lumen
Catalysed by: GCNTs [Golgi membrane], beta-1,3-galactosyl-O-glycosyl-glycoprotein beta-1,6-N-acetylglucosaminyltransferase activity (EC 2.4.1.102)
Where:
  UDP-GlcNAc = UDP-N-acetyl-alpha-D-glucosamine(2-)
  Core 2 mucins = any of Core 2 (MUC13), Core 2 (MUC2) homologue A0A8V1A049, Core 2 (MUC4) homologue A0A8V0YK80, Core 2 (MUC5B) homologue A0A8V1A3Y0, Core 2 (MUC6) homologue A0A8V0ZRJ7
  Core 2 (MUC13): with O-(N-acetylamino)galactosyl-L-serine
  Core 2 (MUC2) homologue A0A8V1A049: with O-(N-acetylamino)galactosyl-L-serine
  Core 2 (MUC4) homologue A0A8V0YK80: with O-(N-acetylamino)galactosyl-L-serine
  Core 2 (MUC5B) homologue A0A8V1A3Y0: with O-(N-acetylamino)galactosyl-L-serine
  Core 2 (MUC6) homologue A0A8V0ZRJ7: with O-(N-acetylamino)galactosyl-L-serine
  GCNTs = any of GCNT1, GCNT3, GCNT4, GCNT7
PMID: 10753916, 9915862, 1329093
Leads to: step 4

4. A4GNT transfers GlcNAc to core 2 mucins
UDP-GlcNAc + Core 2 mucins → Core 2a mucins + UDP
Location: Golgi lumen
Catalysed by: A4GNT [Golgi membrane], acetylglucosaminyltransferase activity (EC 2.4.1)
Where:
  Core 2a mucins = any of Core 2a (MUC13), Core 2a (MUC2) homologue A0A8V1A049, Core 2a (MUC4) homologue A0A8V0YK80, Core 2a (MUC5B) homologue A0A8V1A3Y0, Core 2a (MUC6) homologue A0A8V0ZRJ7
  Core 2a (MUC13): with O-(N-acetylamino)galactosyl-L-serine
  Core 2a (MUC2) homologue A0A8V1A049: with O-(N-acetylamino)galactosyl-L-serine
  Core 2a (MUC4) homologue A0A8V0YK80: with O-(N-acetylamino)galactosyl-L-serine
  Core 2a (MUC5B) homologue A0A8V1A3Y0: with O-(N-acetylamino)galactosyl-L-serine
  Core 2a (MUC6) homologue A0A8V0ZRJ7: with O-(N-acetylamino)galactosyl-L-serine
PMID: 10430883, 11304796

5. Addition of GlcNAc to the Tn antigen via a beta-1,6 linkage forms a Core 6 glycoprotein
Tn antigens + UDP-GlcNAc → Core 6 mucins + UDP
Location: Golgi lumen
Where:
  Core 6 mucins = any of Core 6 (MUC13), Core 6 (MUC2) homologue A0A8V1A049, Core 6 (MUC4) homologue A0A8V0YK80, Core 6 (MUC5B) homologue A0A8V1A3Y0, Core 6 (MUC6) homologue A0A8V0ZRJ7
  Core 6 (MUC13): with O-(N-acetylamino)galactosyl-L-serine
  Core 6 (MUC2) homologue A0A8V1A049: with O-(N-acetylamino)galactosyl-L-serine
  Core 6 (MUC4) homologue A0A8V0YK80: with O-(N-acetylamino)galactosyl-L-serine
  Core 6 (MUC5B) homologue A0A8V1A3Y0: with O-(N-acetylamino)galactosyl-L-serine
  Core 6 (MUC6) homologue A0A8V0ZRJ7: with O-(N-acetylamino)galactosyl-L-serine
Leads to: step 6

6. Addition of galactose to Core 6 glycoprotein
UDP-Gal + Core 6 mucins → extended Core 6 mucins + UDP
Location: Golgi lumen
Catalysed by: B4GALT5 [Golgi membrane], galactosyltransferase activity (EC 2.4.1)
Where:
  extended Core 6 mucins = any of entended Core 6 (MUC13), extended Core 6 (MUC2) homologue A0A8V1A049, extended Core 6 (MUC4) homologue A0A8V0YK80, extended Core 6 (MUC5B) homologue A0A8V1A3Y0, extended Core 6 (MUC6) homologue A0A8V0ZRJ7
  entended Core 6 (MUC13): with O-(N-acetylamino)galactosyl-L-serine
  extended Core 6 (MUC2) homologue A0A8V1A049: with O-(N-acetylamino)galactosyl-L-serine
  extended Core 6 (MUC4) homologue A0A8V0YK80: with O-(N-acetylamino)galactosyl-L-serine
  extended Core 6 (MUC5B) homologue A0A8V1A3Y0: with O-(N-acetylamino)galactosyl-L-serine
  extended Core 6 (MUC6) homologue A0A8V0ZRJ7: with O-(N-acetylamino)galactosyl-L-serine
  B4GALT5 = any of B4GALT5, B4GALT6
PMID: 9435216

7. B3GNT6 transfers GlcNAc to Tn antigen
Tn antigens + UDP-GlcNAc → Core 3 mucins + H+ + UDP
Location: Golgi lumen
Catalysed by: B3GNTs [Golgi membrane], acetylgalactosaminyl-O-glycosyl-glycoprotein beta-1,3-N-acetylglucosaminyltransferase activity (EC 2.4.1.147)
Where:
  Core 3 mucins = any of Core 3 (MUC13), Core 3 (MUC2) homologue A0A8V1A049, Core 3 (MUC4) homologue A0A8V0YK80, Core 3 (MUC5B) homologue A0A8V1A3Y0, Core 3 (MUC6) homologue A0A8V0ZRJ7
  Core 3 (MUC13): with O-(N-acetylamino)galactosyl-L-serine
  Core 3 (MUC2) homologue A0A8V1A049: with O-(N-acetylamino)galactosyl-L-serine
  Core 3 (MUC4) homologue A0A8V0YK80: with O-(N-acetylamino)galactosyl-L-serine
  Core 3 (MUC5B) homologue A0A8V1A3Y0: with O-(N-acetylamino)galactosyl-L-serine
  Core 3 (MUC6) homologue A0A8V0ZRJ7: with O-(N-acetylamino)galactosyl-L-serine
  B3GNTs = any of B3GNT3(1-384), B3GNT9, B3GNTL1, RCJMB04_13b11, B3GNT4, B3GNT5, B3GNT7
PMID: 11042166, 17113861, 15486459, 11283017, 7655172, 15560372, 9417100, 11821425, 15620693
Leads to: step 8

8. GCNT3 transfers GlcNAc to Core 3 mucin
UDP-GlcNAc + Core 3 mucins → H+ + Core 4 mucins + UDP
Location: Golgi lumen
Catalysed by: GCNT3 [Golgi membrane], beta-1,3-galactosyl-O-glycosyl-glycoprotein beta-1,6-N-acetylglucosaminyltransferase activity (EC 2.4.1.102)
Where:
  Core 4 mucins = any of Core 4 (MUC13), Core 4 (MUC2) homologue A0A8V1A049, Core 4 (MUC4) homologue A0A8V0YK80, Core 4 (MUC5B) homologue A0A8V1A3Y0, Core 4 (MUC6) homologue A0A8V0ZRJ7
  Core 4 (MUC13): with O-(N-acetylamino)galactosyl-L-serine
  Core 4 (MUC2) homologue A0A8V1A049: with O-(N-acetylamino)galactosyl-L-serine
  Core 4 (MUC4) homologue A0A8V0YK80: with O-(N-acetylamino)galactosyl-L-serine
  Core 4 (MUC5B) homologue A0A8V1A3Y0: with O-(N-acetylamino)galactosyl-L-serine
  Core 4 (MUC6) homologue A0A8V0ZRJ7: with O-(N-acetylamino)galactosyl-L-serine
PMID: 9915862, 9988682

9. Addition of GalNAc to the Tn antigen via an alpha-1,6 linkage forms a Core 7 glycoprotein
Tn antigens + UDP-GalNAc → Core 7 mucins + UDP
Location: Golgi lumen
Where:
  Core 7 mucins = any of Core 7 (MUC13), Core 7 (MUC2) homologue A0A8V1A049, Core 7 (MUC4) homologue A0A8V0YK80, Core 7 (MUC5B) homologue A0A8V1A3Y0, Core 7 (MUC6) homologue A0A8V0ZRJ7
  Core 7 (MUC13): with O-(N-acetylamino)galactosyl-L-serine
  Core 7 (MUC2) homologue A0A8V1A049: with O-(N-acetylamino)galactosyl-L-serine
  Core 7 (MUC4) homologue A0A8V0YK80: with O-(N-acetylamino)galactosyl-L-serine
  Core 7 (MUC5B) homologue A0A8V1A3Y0: with O-(N-acetylamino)galactosyl-L-serine
  Core 7 (MUC6) homologue A0A8V0ZRJ7: with O-(N-acetylamino)galactosyl-L-serine

10. Addition of GlcNAc to the Tn antigen via an alpha-1,3 linkage forms a Core 5 glycoprotein
Tn antigens + UDP-GlcNAc → Core 5 mucins + UDP
Location: Golgi lumen
Where:
  Core 5 mucins = any of Core 5 (MUC13), Core 5 (MUC2) homologue A0A8V1A049, Core 5 (MUC4) homologue A0A8V0YK80, Core 5 (MUC5B) homologue A0A8V1A3Y0, Core 5 (MUC6) homologue A0A8V0ZRJ7
  Core 5 (MUC13): with O-(N-acetylamino)galactosyl-L-serine
  Core 5 (MUC2) homologue A0A8V1A049: with O-(N-acetylamino)galactosyl-L-serine
  Core 5 (MUC4) homologue A0A8V0YK80: with O-(N-acetylamino)galactosyl-L-serine
  Core 5 (MUC5B) homologue A0A8V1A3Y0: with O-(N-acetylamino)galactosyl-L-serine
  Core 5 (MUC6) homologue A0A8V0ZRJ7: with O-(N-acetylamino)galactosyl-L-serine

11. Addition of galactose to the Tn antigen via an alpha-1,3 linkage forms a Core 8 glycoprotein
Tn antigens + UDP-Gal → Core 8 mucins + UDP
Location: Golgi lumen
Where:
  Core 8 mucins = any of Core 8 (MUC13), Core 8 (MUC2) homologue A0A8V1A049, Core 8 (MUC4) homologue A0A8V0YK80, Core 8 (MUC5B) homologue A0A8V1A3Y0, Core 8 (MUC6) homologue A0A8V0ZRJ7
  Core 8 (MUC13): with O-(N-acetylamino)galactosyl-L-serine
  Core 8 (MUC2) homologue A0A8V1A049: with O-(N-acetylamino)galactosyl-L-serine
  Core 8 (MUC4) homologue A0A8V0YK80: with O-(N-acetylamino)galactosyl-L-serine
  Core 8 (MUC5B) homologue A0A8V1A3Y0: with O-(N-acetylamino)galactosyl-L-serine
  Core 8 (MUC6) homologue A0A8V0ZRJ7: with O-(N-acetylamino)galactosyl-L-serine

Genes (sub-pathways included) (45): A0A8V0YK80, A0A8V0ZRJ7, A0A8V1A049, A0A8V1A3Y0, A4GNT, B3GNT3, B3GNT4, B3GNT5, B3GNT7, B3GNT9, B3GNTL1, B4GALT5, B4GALT6, C1GALT1, C1GALT1C1, GALNT10, GALNT11, GALNT12, GALNT13, GALNT14, GALNT15, GALNT16, GALNT18, GALNT2, GALNT3, GALNT6, GALNT7, GALNT9, GALNTL6, GCNT1, GCNT3, GCNT4, GCNT7, MUC13, RCJMB04_13b11, RCJMB04_17f16, ST3GAL1, ST3GAL2, ST3GAL3, ST3GAL4, ST6GAL1, ST6GALNAC2, ST6GALNAC3, ST6GALNAC4, WBSCR17